EMBL GEMs Listeria weihenstephanensis FSL R9 0317: genome-scale metabolic model of Listeria weihenstephanensis FSL R9 0317
Built automatically with CarveMe from the RefSeq genome (Machado et al. 2018, PMID 30192979).

The model has 1296 reactions, 963 metabolites and 614 genes. Metabolites by compartment: cytosol 717, extracellular space 157, periplasm 89.
The model file names no subsystems; reactions are grouped by the subsystem or pathway that their identifiers have in BiGG, VMH, KEGG or MetaCyc, so a group may be only a fragment of its pathway.

Subsystems (reactions, genes):
- Exchange and demand reactions: 158, 0
- Transport: 94, 88
- Cell Envelope Biosynthesis: 94, 25
- Glycerophospholipid metabolism: 93, 9
- Cofactor and Prosthetic Group Biosynthesis: 90, 81
- Alternate Carbon Metabolism: 73, 54
- Nucleotide Salvage Pathway: 73, 34
- Transport, Inner Membrane: 61, 30
- Transport, extracellular: 38, 28
- Transport, Outer Membrane Porin: 34, 1
- Membrane Lipid Metabolism: 31, 3
- Inorganic Ion Transport and Metabolism: 28, 8
- Glycolysis / Gluconeogenesis: 22, 32
- Methionine Metabolism: 20, 12
- Tyrosine, Tryptophan, and Phenylalanine Metabolism: 20, 21
- Purine and Pyrimidine Biosynthesis: 17, 16
- Valine, leucine, and isoleucine metabolism: 16, 11
- Arginine and proline metabolism: 15, 11
- Amino acids and related molecules: 15, 12
- Lipopolysaccharide Biosynthesis / Recycling: 14, 2
- Threonine and Lysine Metabolism: 13, 14
- Reactions with no subsystem: 12, 10
- Cysteine Metabolism: 11, 11
- Carbohydrates and related molecules: 11, 14
- Pyruvate metabolism: 10, 9
- Citric Acid Cycle: 10, 6
- Pentose phosphate pathway: 10, 13
- Histidine metabolism: 9, 10
- Folate Metabolism: 9, 6
- Glycine and Serine Metabolism: 9, 10
- Membrane Metabolism: 9, 1
- Oxidative Phosphorylation: 9, 13
- Nucleotides and nucleic acids: 8, 2
- Transport, Outer Membrane: 6, 1
- Methylglyoxal Metabolism: 6, 8
- Starch and sucrose metabolism: 6, 5
- Aromatic Compounds Degradation, B Ketoadipate pathway: 6, 1
- Nitrogen metabolism: 5, 4
- Pyrimidine metabolism: 5, 3
- 4 hydroxyphenylacetate catabolism: 4, 1
- Nucleotide Metabolism: 4, 4
- Alanine and Aspartate Metabolism: 4, 7
- Aromatic Compound degradation: 4, 1
- Butanoate metabolism: 4, 4
- Fatty Acid Metabolism: 4, 0
- Valine, leucine and isoleucine degradation: 4, 4
- Fatty acid synthesis: 4, 2
- Glutamate metabolism: 4, 5
- Tyrosine metabolism: 3, 1
- TCA cycle: 3, 2
- Amino Acid Metabolism: 3, 5
- Membrane bioenergetics: 3, 7
- Fructose and mannose metabolism: 3, 6
- Coenzymes and prosthetic groups: 3, 2
- Nucleotides: 2, 1
- Glycerolipid metabolism: 2, 4
- Purine metabolism: 2, 2
- Folate biosynthesis: 2, 3
- Polyprenyl Metabolism: 2, 1
- Phosphate and sulfur: 2, 1
- Galactose metabolism: 2, 0
- Glucan Metabolism: 2, 1
- Glyoxylate and dicarboxylate metabolism: 2, 1
- Lipids: 2, 2
- Central Metabolism: 2, 3
- Biomass and maintenance functions: 2, 3
- Glycine, serine, alanine, and threonine metabolism: 2, 1
- Xylan Metabolism: 2, 1
- Ubiquinone and other terpenoid-quinone biosynthesis: 1, 1
- Carbohydrate Metabolism: 1, 1
- Vitamins & Cofactor Biosynthesis: 1, 2
- Pyruvate Met: 1, 1
- Purine metabolism (De novo): 1, 2
- Stickland Reaction: 1, 1
- Phenylalanine, tyrosine and tryptophan biosynthesis: 1, 2
- Urea cycle/amino group metabolism: 1, 1
- Alternate Carbon and Nitrogen source, Amines and Polyamines Metabolism: 1, 0
- Tetrahydrobiopterin: 1, 1
- Fatty acid activation: 1, 0
- Methane metabolism: 1, 2
- Energy Metabolism: 1, 0
- Glycine, serine and threonine metabolism: 1, 0
- One carbon pool by folate: 1, 2
- Putative Transporters: 1, 1
- Glyoxylate Metabolism: 1, 1
- Calvin cycle/Pentose phosphate pathway: 1, 1
- Glutathione metabolism: 1, 1
- ICIT transport: 1, 0
- Fatty acid elongation: 1, 2
- Channel-type facilitator: 1, 6
- Laminarine Metabolism: 1, 1
- ATP-driven transport: 1, 1
- Inositol phosphate metabolism: 1, 0
- 1 2 Propanediol Catabolism: 1, 1
- Inositol Metabolism: 1, 1
- Nicotinate and nicotinamide metabolism: 1, 1
- Homogentisate Pathway: 1, 0
- NAD Metabolism: 1, 2
- Anaplerotic Reactions: 1, 2
- Respiration: 1, 0
- Vitamins and Cofactor Biosynthesis: 1, 1
- Starch metabolism: 1, 1
- Pentose and glucuronate interconversions: 1, 0
- Secondary transporters: 1, 1
- Glycogen and sucrose metabolism: 1, 0
- Oxidoreduction of electron transfer metabolites: 1, 0
- Lipopolysaccharide biosynthesis: 1, 0
- Cofactor and Prosthetic Group Metabolism: 1, 2
- Thiamine metabolism: 1, 1
- Tryptophan metabolism: 1, 2
- Aminosugar metabolism: 1, 1
- UREA CYCLE: 1, 0

Biomass reaction Biomass reaction: 0.000215957 10-Formyltetrahydrofolate + 0.497466 L-Alanine + 0.000215957 S-Adenosyl-L-methionine + 0.286451 L-Arginine + 0.233442 L-Asparagine + 0.233442 L-Aspartate + 52.4155 ATP + 0.00504062 Calcium + 0.00504062 Chloride + 0.000557809 Coenzyme A + 9.68419e-05 Co2+ + 0.129292 CTP + 0.000686609 Cu2+ + 0.0886878 L-Cysteine + 0.0253397 DATP + 0.0261638 DCTP + 0.0261638 DGTP + 0.0253397 DTTP + 0.000215957 Flavin adenine dinucleotide oxidized + 0.00650293 Fe2+ + 0.00756142 Fe3+ + 0.254849 L-Glutamine + 0.254849 L-Glutamate + 0.59329 Glycine + 0.208303 GTP + 47.0666 H2O + 0.0917461 L-Histidine + 0.281354 L-Isoleucine + 0.189029 Potassium + 0.436303 L-Leucine + 0.332324 L-Lysine + 0.148832 L-Methionine + 0.00840103 Magnesium + 0.000215957 5,10-Methylenetetrahydrofolate + 0.000669178 Mn2+ + 9.68419e-05 Menaquinol 8 + 0.00177318 Nicotinamide adenine dinucleotide + 0.000432883 Nicotinamide adenine dinucleotide phosphate + 0.179414 L-Phenylalanine + 0.214074 L-Proline + 0.000215957 Pyridoxal 5'-phosphate + 0.000215957 Riboflavin + 0.208977 L-Serine + 0.004201 Sulfate + 0.000215957 5,6,7,8-Tetrahydrofolate + 0.000215957 Thiamine diphosphate + 0.245675 L-Threonine + 0.0550478 L-Tryptophan + 0.133541 L-Tyrosine + 0.0968419 Undecaprenyl-diphospho-N-acetylmuramoyl-(N-acetylglucosamine)-L-ala-D-glu-meso-2,6-diaminopimeloyl-D-ala-D-ala + 0.139553 UTP + 0.409798 L-Valine + 0.000330231 Zinc => 52.2462 ADP + 52.2462 H+ + 52.242 Phosphate + 0.749462 Diphosphate